Organism: Manihot esculenta
Source: CassavaCyc table of unknown date (computationally predicted pathway/genome database)

Reaction steps:
1. UDP-α-D-glucose + trans-zeatin-O-glucoside => H+ + trans-zeatin-O-glucoside-7-N-glucoside + UDP (EC 2.4.1)
   enzyme: trans-zeatin-O-glucoside UDP glycosyltransferase, encoded by Manes.07G123300, Manes.10G020500
2. UDP-α-D-glucose + cis-zeatin => H+ + cis-zeatin-7-N-glucoside + UDP (EC 2.4.1)
   enzyme: UDP-glucose:cis-zeatin 7-N-glucosyltransferase, encoded by Manes.07G123300, Manes.10G020500
3. UDP-α-D-glucose + kinetin => H+ + kinetin-7-N-glucoside + UDP (EC 2.4.1)
   enzyme: UDP-glucose:kinetin 7-N-glucosyltransferase, encoded by Manes.07G123300, Manes.10G020500
4. UDP-α-D-glucose + benzyladenine => H+ + benzyladenine-7-N-glucoside + UDP (EC 2.4.1)
   enzyme: UDP-glucose:benzyladenine 7-N-glucosyltransferase, encoded by Manes.07G123300, Manes.10G020500
5. UDP-α-D-glucose + N6-dimethylallyladenine => H+ + isopentenyladenine-7-N-glucoside + UDP (EC 2.4.1)
   enzyme: UDP-glucose:isopentenyladenine 7-N-glucosyltransferase, encoded by Manes.07G123300, Manes.10G020500
6. UDP-α-D-glucose + dihydrozeatin => H+ + dihydrozeatin-7-N-glucose + UDP (EC 2.4.1)
   no enzyme is linked to this step in the database
7. UDP-α-D-glucose + trans-zeatin => H+ + trans-zeatin-7-N-glucoside + UDP (EC 2.4.1)
   enzyme: UDP-glucose:trans-zeatin 7-N-glucosyltransferase, encoded by Manes.07G123300, Manes.10G020500

Genes (2): Manes.07G123300, Manes.10G020500

The pathway described above is: cytokinins 7-N-glucoside biosynthesis

Identifier: PWY-2881
Synonyms: cytokinins conjugates biosynthesis
Pathway class: Cytokinin Biosynthesis; Metabolic Clusters
Evidence in the reference record: experimental
References: PMID 1534621, 15342621

Summary (from the reference record of this pathway):
Several types of cytokinins conjugation exist which render cytokinins inactive. When plants are subjected to high levels of cytokinin application, the major conjugate that forms is the 7-N-glucoside [PMID 15342621]. In contrast to the O-glucosides, the 7-N- and 9-N-glucosides are resistant to glucosidases [PMID 8235622], and this feature, together with their accimilation in the plant, has led to the suggestion that N-glucosylation is involved in detoxification [PMID 15342621].
